MapMan bin: Photosynthesis > photophosphorylation > photosystem II > assembly > thylakoid biogenesis factor (CPSFL1)
Species: Magnolia biondii
Database: MapMan bin assignment (PLAZA 5.0)
Identifier: 1.1.1.3.25
Parent bin: Photosynthesis > photophosphorylation > photosystem II > assembly

Genes assigned to this bin (1):
- MBI16_g14601_MAGBIO
